Nicotinate and nicotinamide metabolism in unclassified Ruminococcaceae (metagenomic species pangenome msp_0957)
Subsystem of Gut microbiome atlas model msp_0957, a genome-scale metabolic model of unclassified Ruminococcaceae (metagenomic species pangenome msp_0957). It holds 13 reactions.
The model file names no subsystems; reactions are grouped by the subsystem or pathway that their identifiers have in BiGG, VMH, KEGG or MetaCyc, so a group may be only a fragment of its pathway.

1. NAD+ phosphohydrolase, EC 3.6.1.22, 3.6.1.9
   H2O + NAD → AMP + Nicotinamide ribonucleotide  (cytosol)

2. ATP:nicotinamide-nucleotide adenylyltransferase, EC 2.7.7.1, 2.7.7.18
   ATP + Nicotinamide ribonucleotide ⇌ NAD + PPi  (cytosol)

3. Nicotinamide-D-ribonucleotide amidohydrolase, EC 3.5.1.42
   H2O + Nicotinamide ribonucleotide → NH3 + Nicotinate ribonucleotide  (cytosol)

4. Nicotinate D-ribonucleotide:pyrophosphate phosphoribosyltransferase, EC 2.4.2.11
   PPi + Nicotinate ribonucleotide ⇌ H+ + PRPP + Niacin  (cytosol)

5. Nicotinate D-ribonucleoside:orthophosphate ribosyltransferase, EC 2.4.2.1
   Phosphate + Nicotinate D-ribonucleoside ⇌ Niacin + Ribose 1-phosphate  (cytosol)

6. N-Ribosylnicotinamide:orthophosphate ribosyltransferase, EC 2.4.2.1
   Phosphate + N-Ribosylnicotinamide ⇌ Nicotinamide + Ribose 1-phosphate  (cytosol)

7. ATP:nicotinamide-nucleotide adenylyltransferase, EC 2.7.7.1, 2.7.7.18
   ATP + Nicotinate ribonucleotide ⇌ PPi + Deamido-NAD  (cytosol)

8. Deamido-NAD+:L-glutamine amido-ligase (AMP-forming), EC 6.3.5.1
   H2O + ATP + L-Glutamine + Deamido-NAD → NAD + PPi + AMP + L-Glutamate  (cytosol)

9. Deamino-NAD+ nucleotidohydrolase, EC 3.6.1.9, 3.6.1.22
   H2O + Deamido-NAD → AMP + Nicotinate ribonucleotide  (cytosol)

10. ATP:NAD+ 2'-phosphotransferase, EC 2.7.1.23
   ATP + NAD → NADP + ADP  (cytosol)

11. L-aspartate oxidase, EC 1.4.3.16
   O2 + L-Aspartate → H2O2 + H+ + Iminoaspartate  (cytosol)

12. N-Ribosylnicotinamide ribohydrolase, EC 3.2.2.1
   H2O + N-Ribosylnicotinamide → H+ + D-Ribose + Nicotinamide  (cytosol)

13. nicotinate:NADP+ 6-oxidoreductase (hydroxylating), EC 1.17.1.5
   NADPH + H+ + 6-Hydroxynicotinate → H2O + NADP + Niacin  (cytosol)